KBase model GCF_000981505.1: Pyrimidine metabolism
Organism: Candidatus Methylopumilus planktonicus
26 reactions and 22 genes.
The model file names no subsystems; reactions are grouped by the subsystem or pathway that their identifiers have in BiGG, VMH, KEGG or MetaCyc, so a group may be only a fragment of its pathway.

- ATP + CMP + H+ <=> ADP + CDP in the cytosol. ATP:CMP phosphotransferase (EC 2.7.4.14, 2.7.4.25), encoded by BN1208_RS03270. KEGG R00512.
- ATP + CDP <=> ADP + CTP in the cytosol. ATP:CDP phosphotransferase (EC 2.7.4.6), encoded by BN1208_RS04505. KEGG R00570.
- ATP + NH3 + UTP <=> ADP + Phosphate + CTP + 2 H+ in the cytosol. UTP:ammonia ligase(ADP-forming) (EC 6.3.4.2), encoded by BN1208_RS03120. KEGG R00571.
- H2O + CTP + H+ => NH3 + UTP in the cytosol. CTP aminohydrolase (EC 3.5.4.13), encoded by BN1208_RS03220. KEGG R00568.
- H2O + ATP + L-Glutamine + UTP => ADP + Phosphate + L-Glutamate + CTP + 2 H+ in the cytosol. UTP:L-glutamine amido-ligase (ADP-forming) (EC 6.3.4.2), encoded by BN1208_RS03120. KEGG R00573.
- CTP + trdrd => H2O + dCTP + trdox in the cytosol. 2'-Deoxyuridine 5'-triphosphate:oxydized-thioredoxin 2'-oxidoreductase (EC 1.17.4.2), no gene assigned. KEGG R02022.
- ATP + dCDP <=> ADP + dCTP in the cytosol. ATP:dCDP phosphotransferase (EC 2.7.4.6), encoded by BN1208_RS04505. KEGG R02326.
- H2O + H+ + dCTP => NH3 + dUTP in the cytosol. dCTP aminohydrolase (EC 3.5.4.13), encoded by BN1208_RS03220. KEGG R02325.
- ATP + dUDP <=> ADP + dUTP in the cytosol. ATP:dUDP phosphotransferase (EC 2.7.4.6), encoded by BN1208_RS04505. KEGG R02331.
- H2O + dUTP => PPi + 2 H+ + dUMP in the cytosol. dUTP nucleotidohydrolase (EC 3.6.1.19, 3.6.1.23), encoded by BN1208_RS01230. KEGG R02100.
- H2O + dUMP => Phosphate + Deoxyuridine in the cytosol. 2'-Deoxyuridine 5'-monophosphate phosphohydrolase (EC 3.1.3.5), encoded by BN1208_RS02235. KEGG R02102.
- 5-10-Methylenetetrahydrofolate + dUMP => dTMP + Dihydrofolate in the cytosol. 5,10-Methylenetetrahydrofolate:dUMP C-methyltransferase (EC 2.1.1.45), encoded by BN1208_RS03205. KEGG R02101.
- ATP + H+ + dTMP <=> ADP + dTDP in the cytosol. ATP:dTMP phosphotransferase (EC 2.7.4.12, 2.7.4.13, 2.7.4.9), encoded by BN1208_RS03945. KEGG R02094.
- ATP + dTDP <=> ADP + TTP in the cytosol. ATP:dTDP phosphotransferase (EC 2.7.4.6), encoded by BN1208_RS04505. KEGG R02093.
- NADPH + H+ + trdox <=> NADP + trdrd in the cytosol. NADPH:oxidized-thioredoxin oxidoreductase (EC 1.6.4.5, 1.8.1.9), encoded by BN1208_RS03340. KEGG R02016.
- ATP + UDP <=> ADP + UTP in the cytosol. ATP:UDP phosphotransferase (EC 2.7.4.6), encoded by BN1208_RS04505. KEGG R00156.
- ATP + H+ + dCMP <=> ADP + dCDP in the cytosol. ATP:dCMP phosphotransferase (EC 2.7.4.14, 2.7.4.25), encoded by BN1208_RS03270. KEGG R01665.
- PRPP + Orotate => PPi + H+ + Orotidylic acid in the cytosol. Orotidine-5'-phosphate:diphosphate phospho-alpha-D-ribosyl-transferase (EC 2.4.2.10), encoded by BN1208_RS06590. KEGG R01870.
- H+ + Orotidylic acid => CO2 + UMP in the cytosol. orotidine-5'-phosphate carboxy-lyase (UMP-forming) (EC 4.1.1.23), encoded by BN1208_RS03250. KEGG R00965.
- ATP + H+ + UMP => ADP + UDP in the cytosol. ATP:UMP phosphotransferase (EC 2.7.4.14, 2.7.4.22, 2.7.4.4), no gene assigned. KEGG R00158.
- H2O + S-Dihydroorotate <=> H+ + N-Carbamoyl-L-aspartate in the cytosol. (S)-Dihydroorotate amidohydrolase (EC 3.5.2.3), encoded by BN1208_RS05980. KEGG R01993.
- ITP + Cytidine <=> CMP + H+ + IDP in the cytosol. ITP:cytidine 5'-phosphotransferase (EC 2.7.1.48), encoded by BN1208_RS03270. KEGG R00962.
- Uracil + ribose-5-phosphate => H2O + Pseudouridine 5'-phosphate in the cytosol. uracil hydro-lyase (adding D-ribose 5-phosphate;pseudouridine-5'-phosphate-forming) (EC 3.2.-.-, 4.2.1.70), encoded by (BN1208_RS03500 and BN1208_RS00320 and BN1208_RS04025) or (BN1208_RS01845 and BN1208_RS04455 and BN1208_RS02130 and BN1208_RS04090). KEGG R01055.
- Uracil + PRPP => PPi + H+ + UMP in the cytosol. UMP:diphosphate phospho-alpha-D-ribosyltransferase (EC 2.4.2.9), encoded by BN1208_RS01960. KEGG R00966.
- H2O + 2 ATP + L-Glutamine + H2CO3 => 2 ADP + Phosphate + L-Glutamate + 2 H+ + Carbamoylphosphate in the cytosol. hydrogen-carbonate:L-glutamine amido-ligase (ADP-forming, carbamate-phosphorylating) (EC 6.3.5.5), encoded by BN1208_RS05225 and BN1208_RS05220. KEGG R00575.
- L-Aspartate + Carbamoylphosphate => Phosphate + H+ + N-Carbamoyl-L-aspartate in the cytosol. Carbamoyl-phosphate:L-aspartate carbamoyltransferase (EC 2.1.3.2), no gene assigned. KEGG R01397.

Genes: BN1208_RS03270, BN1208_RS04505, BN1208_RS03250, BN1208_RS06590, BN1208_RS05980, BN1208_RS03500, BN1208_RS00320, BN1208_RS04025, BN1208_RS01845, BN1208_RS04455, BN1208_RS02130, BN1208_RS04090, BN1208_RS01960, BN1208_RS03120, BN1208_RS03220, BN1208_RS05225, BN1208_RS05220, BN1208_RS02235, BN1208_RS01230, BN1208_RS03945, BN1208_RS03340, BN1208_RS03205